MapMan bin: Chromatin organisation > post-translational histone modification > histone arginine methylation > TDRD3-TOP3B methyl-arginine reader complex > reader component TDRD3
Species: Pisum sativum
Database: MapMan bin assignment (PLAZA 5.0)
Identifier: 12.3.4.3.1
Parent bin: Chromatin organisation > post-translational histone modification > histone arginine methylation > TDRD3-TOP3B methyl-arginine reader complex

Genes assigned to this bin (1):
- Psat1g025400
